A KEGG organism pathway
Organism: Pedobacter mucosus (Prokaryotes > Bacteria > Bacteroidota > Pedobacter)
Derived from the reference map by orthology, which does not show that the pathway is active here.

## Reaction sequence 1 (genes listed for only part of it)
(1) Pyruvate => (R)-2-Methylmalate. Reaction R07399. No gene is listed for this step.
(2) (R)-2-Methylmalate <=> 2-Methylmaleate. (R)-2-Methylmalate <=> 2-Methylmaleate + H2O (R03896, EC 4.2.1.35). Catalysed by 3-isopropylmalate/(R)-2-methylmalate dehydratase large subunit: leuC (LOK61_12810); 3-isopropylmalate/(R)-2-methylmalate dehydratase small subunit: leuD (LOK61_12825).
(3) 2-Methylmaleate <=> D-erythro-3-Methylmalate. 2-Methylmaleate + H2O <=> D-erythro-3-Methylmalate (R03898, EC 4.2.1.35). Catalysed by 3-isopropylmalate/(R)-2-methylmalate dehydratase large subunit: leuC; 3-isopropylmalate/(R)-2-methylmalate dehydratase small subunit: leuD.
(4) D-erythro-3-Methylmalate <=> 2-Oxobutanoate. 2-Oxobutanoate + CO2 + NADH + H+ <=> D-erythro-3-Methylmalate + NAD+ (R00994, EC 1.1.1.85). Catalysed by 3-isopropylmalate dehydrogenase: leuB (LOK61_12835).

## Further reactions
- Pyruvate => (S)-2-Acetolactate. (S)-2-Acetolactate + CO2 <=> 2 Pyruvate (R00226, EC 2.2.1.6). Catalysed by acetolactate synthase I/II/III large subunit: ilvB (LOK61_12790); acetolactate synthase I/III small subunit: ilvN (LOK61_12795).
- Itaconate <=> Itaconyl-CoA. ATP + Itaconate + CoA <=> ADP + Orthophosphate + Itaconyl-CoA (R02404, EC 6.2.1.5). Catalysed by succinyl-CoA synthetase alpha subunit: sucD (LOK61_12520); succinyl-CoA synthetase beta subunit: sucC (LOK61_09910).

Name of this pathway: C5-Branched dibasic acid metabolism - Pedobacter mucosus
KEGG pathway pmuo00660
Class: Metabolism > Carbohydrate metabolism
